Organism: Parapusillimonas granuli. Proteins placed by automatic annotation (unreviewed entries).

Member: apolipoprotein N-acyltransferase (EC 2.3.1.269). Genes: lnt (H0A72_09250, A0A853FU66)
  N-terminal S-1,2-diacyl-sn-glyceryl-L-cysteinyl-[lipoprotein] + a glycerophospholipid = N-acyl-S-1,2-diacyl-sn-glyceryl-L-cysteinyl-[lipoprotein] + a 2-acyl-sn-glycero-3-phospholipid + H(+) [RHEA:48228]

Pathway: lipoprotein biosynthesis (N-acyl transfer) (protein modification) in Parapusillimonas granuli.
